Target: Psen1
Organism: Mus musculus (translated from human by orthology)
Evidence: text mining, prediction, high-throughput screens or automatic expansion of pathway diagrams; not curated as such by hand
Identifier: P49769
Protein name: Presenilin-1

Text-mined or predicted regulation:
1. Csnk1d (Casein kinase I isoform delta) acts on Psen1 [NetworKIN; PMID 17570479]
2. Mapk14 (Mitogen-activated protein kinase 14) acts on Psen1 [NetworKIN; PMID 17570479]
3. Znf436 (Zinc finger protein 436) induces transcription of Psen1 [ExTRI; PMID 20036849, 22607268]
4. Atf4 (Cyclic AMP-dependent transcription factor ATF-4) induces transcription of Psen1 [ExTRI; PMID 17141186]
5. Dnmt1 (DNA (cytosine-5)-methyltransferase 1) induces transcription of Psen1 [ExTRI; PMID 10533070]
6. Id1 (DNA-binding protein inhibitor ID-1) induces transcription of Psen1 [ExTRI; PMID 19920078]
7. Myod1 (Myoblast determination protein 1) induces transcription of Psen1 [ExTRI; PMID 19920078]
8. Rbpj (Recombining binding protein suppressor of hairless) represses transcription of Psen1 [TFactS, DoRothEA confidence D; PMID 12960155]
9. Ssrp1 (FACT complex subunit SSRP1) induces transcription of Psen1 [ExTRI; PMID 18374905]
10. Zfhx2 (Zinc finger homeobox protein 2) induces transcription of Psen1 [ExTRI; PMID 17489097]
11. Transcription factors without a cited paper, each regulates transcription of Psen1: Bmal1 [ReMap, DoRothEA confidence D]; Cebpa, Ctcf, E2f1, Egr1, Esr1, Hnf4a, Spi1, Stat1 [PAZAR, DoRothEA confidence D]; Gata2 [HOCOMOCO, PAZAR, DoRothEA confidence C]
12. Phosphorylation at Thr354 by Mapk14 [KEA; PMID 17570479]
13. Phosphorylation at Ser397 by Gsk3b [Sparser; PMID 31892243]